One subsystem of EMBL GEMs Lactobacillus psittaci DSM 15354, a genome-scale metabolic model of Lactobacillus psittaci DSM 15354: 18 reactions and 1 gene.
The model file names no subsystems; reactions are grouped by the subsystem or pathway that their identifiers have in BiGG, VMH, KEGG or MetaCyc, so a group may be only a fragment of its pathway.

- D-Arabinose 5-phosphate + H2O + Phosphoenolpyruvate -> 3-Deoxy-D-manno-octulosonate 8-phosphate + Phosphate in the cytosol. 3-deoxy -D-manno-octulosonic -acid 8-phosphate synthase (EC 2.5.1.55), no gene assigned.
- H2O + 3-Deoxy-D-manno-octulosonate 8-phosphate -> 3-Deoxy-D-manno-2-octulosonate + Phosphate in the cytosol. 3-deoxy-manno-octulosonate-8-phosphatase (EC 3.1.3.45), no gene assigned.
- Undecaprenyl phosphate + UDPgalactose -> UMP + Undecaprenyl-diphosphate-galactose in the cytosol. Galactosyltransferase LPS O antigen biosynthesis, no gene assigned.
- DTDP-L-rhamnose + Undecaprenyl-diphosphate-galactose -> DTDP + H+ + Undecaprenyl-diphosphate-galactose-rhamnose in the cytosol. Rhamnosyl transferase LPS O antigen biosynthesis, no gene assigned.
- GDP-D-mannose + Undecaprenyl-diphosphate-galactose-rhamnose -> GDP + H+ + Undecaprenyl-diphosphate-galactose-rhamnose-mannose in the cytosol. Mannosyl transferase LPS O antigen biosynthesis, no gene assigned.
- Undecaprenyl-diphosphate-galactose-rhamnose-mannose + CDP-abequose -> CDP + H+ + Undecaprenyl diphosphate galactose-rhamnose-mannose-abequose in the cytosol. Abequosyl transferase LPS O antigen biosynthesis, no gene assigned.
- (R)-3-Hydroxytetradecanoyl-[acyl-carrier protein] + UDP-N-acetyl-D-glucosamine <-> Acyl carrier protein + UDP-3-O-(3-hydroxytetradecanoyl)-N-acetylglucosamine in the cytosol. UDP-N-acetylglucosamine acyltransferase (EC 2.3.1.129), no gene assigned.
- H2O + UDP-3-O-(3-hydroxytetradecanoyl)-N-acetylglucosamine -> Acetate + UDP-3-O-(3-hydroxytetradecanoyl)-D-glucosamine in the cytosol. UDP-3-O-acetylglucosamine deacetylase (EC 3.5.1.108), no gene assigned.
- (R)-3-Hydroxytetradecanoyl-[acyl-carrier protein] + UDP-3-O-(3-hydroxytetradecanoyl)-D-glucosamine -> Acyl carrier protein + H+ + UDP-2,3-bis(3-hydroxytetradecanoyl)glucosamine in the cytosol. UDP-3-O-(3-hydroxymyristoyl)glucosamine acyltransferase (EC 2.3.1.191), no gene assigned.
- 2,3-Bis(3-hydroxytetradecanoyl)-beta-D-glucosaminyl 1-phosphate + UDP-2,3-bis(3-hydroxytetradecanoyl)glucosamine -> H+ + Lipid A Disaccharide + UDP in the cytosol. Lipid A disaccaride synthase (EC 2.4.1.182), no gene assigned.
- ATP + Lipid A Disaccharide -> ADP + H+ + 2,3,2'3'-Tetrakis(beta-hydroxymyristoyl)-D-glucosaminyl-1,6-beta-D-glucosamine 1,4'-bisphosphate in the cytosol. Tetraacyldisaccharide 4'kinase (EC 2.7.1.130), no gene assigned.
- CMP-3-deoxy-D-manno-octulosonate + 2,3,2'3'-Tetrakis(beta-hydroxymyristoyl)-D-glucosaminyl-1,6-beta-D-glucosamine 1,4'-bisphosphate -> CMP + H+ + KDO-lipid IV(A) in the cytosol. 3-deoxy-D-manno-octulosonic acid transferase (EC 2.4.99.12), no gene assigned.
- CMP-3-deoxy-D-manno-octulosonate + KDO-lipid IV(A) -> CMP + H+ + KDO(2)-lipid IV(A) in the cytosol. 3-deoxy-D-manno-octulosonic acid transferase (EC 2.4.99.13), no gene assigned.
- Cis-hexadec-9-enoyl-[acyl-carrier protein] (n-C16:1) + KDO(2)-lipid IV(A) -> Acyl carrier protein + KDO(2)-lipid IV(A) with palmitoleoyl in the cytosol. Endotoxin Synthesis (palmitoleoyl ACP), no gene assigned.
- KDO(2)-lipid IV(A) with palmitoleoyl + Myristoyl-ACP (n-C14:0ACP) -> Acyl carrier protein + Cold adapted KDO(2)-lipid (A) in the cytosol. Endotoxin Synthesis (myristoyl transferase), no gene assigned.
- ATP [cytosol] + H2O [cytosol] + Cold adapted KDO(2)-lipid (A) [cytosol] -> ADP [cytosol] + H+ [cytosol] + Phosphate [cytosol] + Cold adapted KDO(2)-lipid (A) [periplasm]. Lipid (cold) A transport via ABC system (periplasm), encoded by WP_027824965.1.
- Cold adapted KDO(2)-lipid (A) [periplasm] -> Cold adapted KDO(2)-lipid (A) [extracellular space]. Cold lipid A transport via vector (periplasm to extracellular), no gene assigned.
- H2O + UDP-2,3-bis(3-hydroxytetradecanoyl)glucosamine -> 2 H+ + 2,3-Bis(3-hydroxytetradecanoyl)-beta-D-glucosaminyl 1-phosphate + UMP in the cytosol. UDP-sugar hydrolase (EC 3.6.1.54), no gene assigned.

Subsystem: Lipopolysaccharide Biosynthesis / Recycling